Organism: Cedecea neteri. Proteins placed by automatic annotation (unreviewed entries).

Member: glucuronate isomerase (EC 5.3.1.12). Genes: uxaC (JT31_09810, A0A089Q380)
  D-glucuronate = D-fructuronate [RHEA:13049]
  aldehydo-D-galacturonate = keto-D-tagaturonate [RHEA:27702]
Member: mannonate dehydratase (EC 4.2.1.8). Genes: uxuA (JT31_09615, A0A089Q107)
  D-mannonate = 2-dehydro-3-deoxy-D-gluconate + H2O [RHEA:20097]

Pathway: pentose and glucuronate interconversion (carbohydrate metabolism) in Cedecea neteri.
